Organism: Daucus carota
Source: MapMan bin assignment (PLAZA 5.0)

Genes assigned to this bin (1):
- DCAR_018285

MapMan bin: RNA processing > ribonuclease activities > RNA-dependent RNase P complex > component POP1
Identifier: 16.6.3.1
Parent bin: RNA processing > ribonuclease activities > RNA-dependent RNase P complex
